Isopentenyl diphosphate biosynthesis via DXP pathway in Pontibacter diazotrophicus

Class: Isoprenoid biosynthesis. Proteins placed by automatic annotation (unreviewed entries).

Sub-pathway: isopentenyl diphosphate from 1-deoxy-D-xylulose 5-phosphate
Step 1 of 6: 1-deoxy-D-xylulose-5-phosphate reductoisomerase (EC 1.1.1.267). Genes: dxr (DXT99_25750, A0A3D8L0L4)
  2-C-methyl-D-erythritol 4-phosphate + NADP(+) = 1-deoxy-D-xylulose 5-phosphate + NADPH + H(+) [RHEA:13717]
Step 2 of 6: 2-C-methyl-D-erythritol 4-phosphate cytidylyltransferase (EC 2.7.7.60). Genes: ispD (DXT99_17670, A0A3D8L913)
  2-C-methyl-D-erythritol 4-phosphate + CTP + H(+) = 4-CDP-2-C-methyl-D-erythritol + diphosphate [RHEA:13429]
Step 3 of 6: 4-(cytidine 5'-diphospho)-2-C-methyl-D-erythritol kinase (EC 2.7.1.148). Genes: ispE (DXT99_19825, A0A3D8L7Q8)
  4-CDP-2-C-methyl-D-erythritol + ATP = 4-CDP-2-C-methyl-D-erythritol 2-phosphate + ADP + H(+) [RHEA:18437]
Step 4 of 6: 2-C-methyl-D-erythritol 2,4-cyclodiphosphate synthase (EC 4.6.1.12). Genes: ispF (DXT99_24270, A0A3D8L2C8)
  4-CDP-2-C-methyl-D-erythritol 2-phosphate = 2-C-methyl-D-erythritol 2,4-cyclic diphosphate + CMP [RHEA:23864]
Step 5 of 6: (E)-4-hydroxy-3-methylbut-2-enyl-diphosphate synthase (flavodoxin) (EC 1.17.7.3); (E)-4-hydroxy-3-methylbut-2-enyl-diphosphate synthase (ferredoxin) (EC 1.17.7.1). Genes: ispG (DXT99_03815, A0A3D8LG08)
  (2E)-4-hydroxy-3-methylbut-2-enyl diphosphate + oxidized [flavodoxin] + H2O + 2 H(+) = 2-C-methyl-D-erythritol 2,4-cyclic diphosphate + reduced [flavodoxin] [RHEA:43604]
  (2E)-4-hydroxy-3-methylbut-2-enyl diphosphate + 2 oxidized [2Fe-2S]-[ferredoxin] + H2O = 2-C-methyl-D-erythritol 2,4-cyclic diphosphate + 2 reduced [2Fe-2S]-[ferredoxin] + H(+) [RHEA:26119]
Step 6 of 6: 4-hydroxy-3-methylbut-2-enyl diphosphate reductase (EC 1.17.7.4). Genes: ispH (DXT99_07125, A0A3D8LFS4)
  isopentenyl diphosphate + 2 oxidized [2Fe-2S]-[ferredoxin] + H2O = (2E)-4-hydroxy-3-methylbut-2-enyl diphosphate + 2 reduced [2Fe-2S]-[ferredoxin] + 2 H(+) [RHEA:24488]
  dimethylallyl diphosphate + 2 oxidized [2Fe-2S]-[ferredoxin] + H2O = (2E)-4-hydroxy-3-methylbut-2-enyl diphosphate + 2 reduced [2Fe-2S]-[ferredoxin] + 2 H(+) [RHEA:24825]
Step 6 of 6: 4-hydroxy-3-methylbut-2-enyl diphosphate reductase (EC 1.17.7.4). Genes: ispH (DXT99_00530, A0A3D8LHW8)
  dimethylallyl diphosphate + 2 oxidized [2Fe-2S]-[ferredoxin] + H2O = (2E)-4-hydroxy-3-methylbut-2-enyl diphosphate + 2 reduced [2Fe-2S]-[ferredoxin] + 2 H(+) [RHEA:24825]
  isopentenyl diphosphate + 2 oxidized [2Fe-2S]-[ferredoxin] + H2O = (2E)-4-hydroxy-3-methylbut-2-enyl diphosphate + 2 reduced [2Fe-2S]-[ferredoxin] + 2 H(+) [RHEA:24488]
